Membrane Lipid Metabolism in Terrimonas ferruginea DSM 30193
Subsystem of EMBL GEMs Terrimonas ferruginea DSM 30193, a genome-scale metabolic model of Terrimonas ferruginea DSM 30193. It holds 43 reactions and 21 genes.
The model file names no subsystems; reactions are grouped by the subsystem or pathway that their identifiers have in BiGG, VMH, KEGG or MetaCyc, so a group may be only a fragment of its pathway.

- 3-Oxooctadecanoyl-CoA + CoA <=> Acetyl-CoA + Palmitoyl-CoA (n-C16:0CoA) in the cytosol. Acetyl-CoA acyltransferase (hexadecanoyl-CoA), (r), no gene assigned.
- 2 Acetyl-CoA <=> Acetoacetyl-CoA + CoA in the cytosol. Acetyl-CoA C-acetyltransferase (EC 2.3.1.9), encoded by WP_028787299.1 or WP_028787449.1.
- Acetoacetyl-CoA + H+ + NADH <=> (S)-3-Hydroxybutanoyl-CoA + NAD+ in the cytosol. 3-hydroxyacyl-CoA dehydrogenase (acetoacetyl-CoA) (EC 1.1.1.35), encoded by WP_028789141.1.
- (S)-3-Hydroxybutanoyl-CoA <=> Crotonoyl-CoA + H2O in the cytosol. 3-hydroxyacyl-CoA dehydratase (3-hydroxybutanoyl-CoA) (EC 4.2.1.55), encoded by WP_028787831.1.
- Butanoyl-CoA + FAD <=> Crotonoyl-CoA + FADH2 in the cytosol. Acyl-CoA dehydrogenase (butanoyl-CoA) (EC 1.3.99.3), encoded by WP_028786906.1.
- Acetoacetyl-CoA + CoA => 2 Acetyl-CoA in the cytosol. 3-ketoacyl-CoA thiolase (EC 2.3.1.9), encoded by WP_028787299.1.
- Acetyl-CoA + Butanoyl-CoA <=> 3-Oxohexanoyl-CoA + CoA in the cytosol. Acetyl-CoA C-acyltransferase (butanoyl-CoA) (r) (EC 2.3.1.9), encoded by WP_028788370.1.
- 3-Oxohexanoyl-CoA + H+ + NADH <=> (S)-3-Hydroxyhexanoyl-CoA + NAD+ in the cytosol. 3-hydroxyacyl-CoA dehydrogenase (3-oxohexanoyl-CoA) (EC 1.1.1.35), encoded by WP_028787980.1 or WP_028789141.1.
- (S)-3-Hydroxyhexanoyl-CoA <=> H2O + Trans-Hex-2-enoyl-CoA in the cytosol. 3-hydroxyacyl-CoA dehydratase (3-hydroxyhexanoyl-CoA) (EC 4.2.1.74), encoded by WP_028787831.1 or WP_038008278.1.
- FAD + Hexanoyl-CoA (n-C6:0CoA) <=> FADH2 + Trans-Hex-2-enoyl-CoA in the cytosol. Acyl-CoA dehydrogenase (hexanoyl-CoA) (EC 1.3.99.3), encoded by WP_028786906.1.
- Acetyl-CoA + Hexanoyl-CoA (n-C6:0CoA) <=> 3-Oxooctanoyl-CoA + CoA in the cytosol. Acetyl-CoA C-acyltransferase (hexanoyl-CoA) (r) (EC 2.3.1.9), encoded by WP_028788370.1.
- 3-Oxooctanoyl-CoA + H+ + NADH <=> (S)-3-Hydroxyoctanoyl-CoA + NAD+ in the cytosol. 3-hydroxyacyl-CoA dehydrogenase (3-oxooctanoyl-CoA) (EC 1.1.1.35), encoded by WP_028787980.1 or WP_028789141.1.
- (S)-3-Hydroxyoctanoyl-CoA <=> H2O + Trans-Oct-2-enoyl-CoA in the cytosol. 3-hydroxyacyl-CoA dehydratase (3-hydroxyoctanoyl-CoA) (EC 4.2.1.74), encoded by WP_028787831.1 or WP_038008278.1.
- FAD + Octanoyl-CoA (n-C8:0CoA) <=> FADH2 + Trans-Oct-2-enoyl-CoA in the cytosol. Acyl-CoA dehydrogenase (octanoyl-CoA) (EC 1.3.99.3), encoded by WP_028786906.1.
- Acetyl-CoA + Octanoyl-CoA (n-C8:0CoA) <=> 3-Oxodecanoyl-CoA + CoA in the cytosol. Acetyl-CoA C-acyltransferase (octanoyl-CoA) (r) (EC 2.3.1.9), encoded by WP_028788370.1.
- 3-Oxodecanoyl-CoA + H+ + NADH <=> (S)-3-Hydroxydecanoyl-CoA + NAD+ in the cytosol. 3-hydroxyacyl-CoA dehydrogenase (3-oxodecanoyl-CoA) (EC 1.1.1.35), encoded by WP_028787980.1 or WP_028789141.1.
- (S)-3-Hydroxydecanoyl-CoA <=> Trans-Dec-2-enoyl-CoA + H2O in the cytosol. 3-hydroxyacyl-CoA dehydratase (3-hydroxydecanoyl-CoA) (EC 4.2.1.74), encoded by WP_028787831.1 or WP_038008278.1.
- Decanoyl-CoA (n-C10:0CoA) + FAD <=> Trans-Dec-2-enoyl-CoA + FADH2 in the cytosol. Acyl-CoA dehydrogenase (decanoyl-CoA) (EC 1.3.99.3), encoded by WP_028786906.1.
- Acetyl-CoA + Tetradecanoyl-CoA (n-C14:0CoA) <=> 3-Oxohexadecanoyl-CoA + CoA in the cytosol. Acetyl-CoA C-acyltransferase (tetradecanoyl-CoA) (r) (EC 2.3.1.9), encoded by WP_028788370.1.
- 3-Oxohexadecanoyl-CoA + H+ + NADH <=> (S)-3-Hydroxyhexadecanoyl-CoA + NAD+ in the cytosol. 3-hydroxyacyl-CoA dehydrogenase (3-oxohexadecanoyl-CoA) (EC 1.1.1.35), encoded by WP_028787980.1 or WP_028789141.1.
- (S)-3-Hydroxyhexadecanoyl-CoA <=> H2O + Trans-Hexadec-2-enoyl-CoA in the cytosol. 3-hydroxyacyl-CoA dehydratase (3-hydroxyhexadecanoyl-CoA) (EC 4.2.1.74), encoded by WP_028787831.1 or WP_038008278.1.
- FAD + Palmitoyl-CoA (n-C16:0CoA) <=> FADH2 + Trans-Hexadec-2-enoyl-CoA in the cytosol. Acyl-CoA dehydrogenase (hexadecanoyl-CoA) (EC 1.3.99.3), encoded by WP_028786906.1.
- Hexadecenoyl-CoA (n-C16:1CoA) <=> Trans-Hexadec-2-enoyl-CoA in the cytosol. 3-cis-2-trans-enoyl-CoA isomerase (EC 5.3.3.8), encoded by WP_028787831.1.
- Acetyl-CoA + ATP + Bicarbonate => ADP + H+ + Malonyl-CoA + Phosphate in the cytosol. Acetyl-CoA carboxylase (EC 6.4.1.2), no gene assigned.
- Acyl carrier protein + Malonyl-CoA <=> CoA + Malonyl-[acyl-carrier protein] in the cytosol. Malonyl-CoA-ACP transacylase (EC 2.3.1.86), encoded by WP_028787649.1.
- Acetyl-ACP + H+ + Malonyl-[acyl-carrier protein] => Acyl carrier protein + Acetoacetyl-ACP + CO2 in the cytosol. Beta-ketoacyl-ACP synthase (EC 2.3.1.86), encoded by WP_028786424.1 or WP_028786440.1 or WP_028786446.1 or WP_028786450.1 or WP_028786600.1 or WP_028788187.1 or WP_028788303.1 or (WP_028786600.1 and WP_028788187.1).
- Acyl carrier protein + Acetyl-CoA <=> Acetyl-ACP + CoA in the cytosol. Acetyl-CoA ACP transacylase (EC 2.3.1.86), encoded by WP_028786440.1 or WP_028786446.1 or WP_028786450.1 or WP_028786600.1 or WP_028788187.1 or WP_028788303.1 or WP_028788925.1 or (WP_028786599.1 and WP_028788925.1).
- Acetyl-CoA + H+ + Malonyl-[acyl-carrier protein] => Acetoacetyl-ACP + CO2 + CoA in the cytosol. Beta-ketoacyl-ACP synthase (2) (EC 2.3.1.180), encoded by WP_028786450.1 or WP_028786600.1 or WP_028788187.1 or WP_028788303.1 or WP_028788925.1 or (WP_028786600.1 and WP_028788187.1).
- Dodecanoyl-ACP (n-C12:0ACP) + 2 H+ + Malonyl-[acyl-carrier protein] + NADPH => (R)-3-Hydroxytetradecanoyl-[acyl-carrier protein] + Acyl carrier protein + CO2 + NADP+ in the cytosol. 3-hydroxy-myristoyl-ACP synthesis, encoded by (WP_028786440.1 and WP_028787803.1) or (WP_028786600.1 and WP_028787803.1) or (WP_028786600.1 and WP_028787803.1 and WP_028788187.1) or (WP_028786600.1 and WP_028788187.1 and WP_028788873.1).
- H+ + Malonyl-[acyl-carrier protein] => Acetyl-ACP + CO2 in the cytosol. Malonyl-ACP decarboxylase (EC 4.1.1.87), encoded by WP_028786440.1 or WP_028786450.1 or WP_028786600.1 or WP_028788187.1 or WP_028788303.1.
- Dodecanoyl-CoA (n-C12:0CoA) + FAD => Trans-Dodec-2-enoyl-CoA + FADH2 in the cytosol. Acyl-CoA dehydrogenase (dodecanoyl-CoA) (EC 1.3.99.3), encoded by WP_028786906.1.
- (S)-3-Hydroxydodecanoyl-CoA <=> Trans-Dodec-2-enoyl-CoA + H2O in the cytosol. 3-hydroxyacyl-CoA dehydratase (3-hydroxydodecanoyl-CoA) (EC 4.2.1.74), encoded by WP_028787831.1.
- FAD + Tetradecanoyl-CoA (n-C14:0CoA) <=> FADH2 + Trans-Tetradec-2-enoyl-CoA in the cytosol. Acyl-CoA dehydrogenase (tetradecanoyl-CoA) (EC 1.3.99.3), encoded by WP_028786906.1.
- Tetradecenoyl-CoA (n-C14:1CoA) <=> Trans-Tetradec-2-enoyl-CoA in the cytosol. 3-cis-2-trans-enoyl-CoA isomerase (EC 5.3.3.8), encoded by WP_028787831.1.
- (S)-3-Hydroxytetradecanoyl-CoA <=> H2O + Trans-Tetradec-2-enoyl-CoA in the cytosol. 3-hydroxyacyl-CoA dehydratase (3-hydroxytetradecanoyl-CoA) (EC 4.2.1.74), encoded by WP_028787831.1 or WP_038008278.1.
- FAD + Stearoyl-CoA (n-C18:0CoA) <=> FADH2 + Trans-Octadec-2-enoyl-CoA in the cytosol. Acyl-CoA dehydrogenase (octadecanoyl-CoA), encoded by WP_028786906.1.
- Octadecenoyl-CoA (n-C18:1CoA) <=> Trans-Octadec-2-enoyl-CoA in the cytosol. 3-cis-2-trans-enoyl-CoA isomerase (EC 5.3.3.8), encoded by WP_028787831.1.
- (S)-3-Hydroxyoctadecanoyl-CoA <=> H2O + Trans-Octadec-2-enoyl-CoA in the cytosol. 3-hydroxyacyl-CoA dehydratase (3-hydroxyoctadecanoyl-CoA) (EC 4.2.1.134), encoded by WP_028787831.1.
- 3-Oxododecanoyl-CoA + H+ + NADH <=> (S)-3-Hydroxydodecanoyl-CoA + NAD+ in the cytosol. 3-hydroxyacyl-CoA dehydrogenase (3-oxododecanoyl-CoA) (EC 1.1.1.35), encoded by WP_028787980.1 or WP_028789141.1.
- 3-Oxotetradecanoyl-CoA + H+ + NADH <=> (S)-3-Hydroxytetradecanoyl-CoA + NAD+ in the cytosol. 3-hydroxyacyl-CoA dehydrogenase (3-oxotetradecanoyl-CoA) (EC 1.1.1.35), encoded by WP_028787980.1 or WP_028789141.1.
- 3-Oxooctadecanoyl-CoA + H+ + NADH <=> (S)-3-Hydroxyoctadecanoyl-CoA + NAD+ in the cytosol. 3-hydroxyacyl-CoA dehydrogenase (3-oxooctadecanoyl-CoA), peroxisomal (EC 1.1.1.35), encoded by WP_028789141.1.
- H2O + 0.02 CDPdiacylglycerol (E coli) => CMP + 2 H+ + 0.02 Phosphatidate (E.coli) in the cytosol. CDP-Diacylglycerol pyrophostatase (Ecoli), no gene assigned.
- CTP + H+ + 0.02 Phosphatidate (E.coli) <=> Diphosphate + 0.02 CDPdiacylglycerol (E coli) in the cytosol. CDP-Diacylglycerol synthetase (Ecoli), encoded by WP_028788957.1.

Genes: WP_028787299.1, WP_028787449.1, WP_028788370.1, WP_028786906.1, WP_028786440.1, WP_028786446.1, WP_028786450.1, WP_028786600.1, WP_028788187.1, WP_028788303.1, WP_028788925.1, WP_028786599.1, WP_028787831.1, WP_028788957.1, WP_038008278.1, WP_028789141.1, WP_028787980.1, WP_028786424.1, WP_028787803.1, WP_028788873.1, WP_028787649.1